Organism: Magnetofaba australis IT-1. Proteins placed by automatic annotation (unreviewed entries).

Other members. Genes: acpP (MAIT1_03411, A0A1Y2K991)

Pathway: KDO(2)-lipid A biosynthesis (glycolipid biosynthesis) in Magnetofaba australis IT-1.
